Pyrimidine catabolism in Thalassospira australica NP3b2
Subsystem of EMBL GEMs Thalassospira australica NP3b2, a genome-scale metabolic model of Thalassospira australica NP3b2. It holds 3 reactions and 2 genes.
The model file names no subsystems; reactions are grouped by the subsystem or pathway that their identifiers have in BiGG, VMH, KEGG or MetaCyc, so a group may be only a fragment of its pathway.

reaction | equation | compartment | EC | gene rule | PMID
Dihydropyrimidinase (5,6-dihydrouracil) | 5,6-dihydrouracil + H2O => H+ + N-Carbamoyl-beta-alanine | cytosol | 3.5.2.2 | - | -
B-ureidopropionase | 2 H+ + H2O + N-Carbamoyl-beta-alanine => Beta-Alanine + CO2 + Ammonium | cytosol | 3.5.1.6 | WP_033068712.1 | -
Dihydrouracil dehydrogenase (NADP) | 5,6-dihydrouracil + NADP+ <=> H+ + NADPH + Uracil | cytosol | 1.3.1.2 | WP_033068713.1 | -